Organism: Arachis duranensis
Source: PlantRegMap
Method: promoter scan with the factor's binding motif, no further support

Genes with the motif in their promoter (632):
Aradu.00CUX, Aradu.01U7T, Aradu.02JIK, Aradu.03ESY, Aradu.03T7Q, Aradu.03ZPL, Aradu.04EM8, Aradu.06FLG, Aradu.07Q2M, Aradu.07VYH, Aradu.09T47, Aradu.0C1H7, Aradu.0CM3Q, Aradu.0D9UK, Aradu.0G5T2, Aradu.0G686, Aradu.0H33Q, Aradu.0HV8G, Aradu.0I018, Aradu.0Q24B, Aradu.0S5ZU, Aradu.0T3JK, Aradu.0WJ0J, Aradu.11MBK, Aradu.1291C,
Aradu.12S01, Aradu.14GDJ, Aradu.161U1, Aradu.17ZK2, Aradu.18HDW, Aradu.19FU1, Aradu.1DI02, Aradu.1ET1N, Aradu.1F1FD, Aradu.1H68Z, Aradu.1HA1K, Aradu.1I2B8, Aradu.1I9MZ, Aradu.1J4FF, Aradu.1K1MI, Aradu.1L0ZV, Aradu.1L6HR, Aradu.1N65D, Aradu.1P7F8, Aradu.1PT0R, Aradu.1TL24, Aradu.221V8, Aradu.242PQ, Aradu.27Y2W, Aradu.28EZY,
Aradu.2932U, Aradu.29PZR, Aradu.2DT95, Aradu.2LS1H, Aradu.2N212, Aradu.2P9P8, Aradu.2Q7VA, Aradu.2U7C1, Aradu.2VV41, Aradu.2W73N, Aradu.2Z4NE, Aradu.31356, Aradu.33143, Aradu.33LQY, Aradu.33QQ9, Aradu.356IA, Aradu.3572D, Aradu.36UYV, Aradu.38UTY, Aradu.3F83L, Aradu.3K3P7, Aradu.3KC9W, Aradu.3MD78, Aradu.3N314, Aradu.3NF03,
Aradu.3P6PY, Aradu.3PN1P, Aradu.3RT4N, Aradu.3S1CN, Aradu.3SM7F, Aradu.3UE4N, Aradu.3V6M3, Aradu.3VW4U, Aradu.3Y7QG, Aradu.3ZJ68, Aradu.3ZR52, Aradu.413T7, Aradu.41Z1F, Aradu.4206R, Aradu.42K79, Aradu.431XY, Aradu.43YTY, Aradu.456DR, Aradu.46DEV, Aradu.477JJ, Aradu.49IMU, Aradu.4FY9C, Aradu.4G00W, Aradu.4GU5A, Aradu.4I7HJ,
Aradu.4M66F, Aradu.4Q300, Aradu.4S8GV, Aradu.4T6AL, Aradu.4TR4G, Aradu.4W9AZ, Aradu.4Y901, Aradu.52GNW, Aradu.52T5J, Aradu.54D5L, Aradu.550VG, Aradu.568QK, Aradu.56XE8, Aradu.585ZN, Aradu.587HT, Aradu.5974M, Aradu.59GNX, Aradu.5B4TN, Aradu.5FC5D, Aradu.5GT1P, Aradu.5I03J, Aradu.5KF99, Aradu.5M43J, Aradu.5R5PH, Aradu.5T6BE,
Aradu.5V1WF, Aradu.5Y5EN, Aradu.60UK7, Aradu.61RDF, Aradu.62DXS, Aradu.62JD9, Aradu.630IP, Aradu.632DS, Aradu.633EU, Aradu.634DQ, Aradu.65A7V, Aradu.65F17, Aradu.66UC2, Aradu.67PND, Aradu.683BN, Aradu.69MJ9, Aradu.6A06K, Aradu.6DQ7W, Aradu.6EK74, Aradu.6L3MV, Aradu.6M9LZ, Aradu.6R4YC, Aradu.6RY7W, Aradu.6UI1J, Aradu.6X17U,
Aradu.6XT4Y, Aradu.704L2, Aradu.719RT, Aradu.72ECP, Aradu.72UR5, Aradu.72V59, Aradu.72VL6, Aradu.73L3W, Aradu.7470I, Aradu.74HRM, Aradu.77UQZ, Aradu.79A6C, Aradu.79JEZ, Aradu.7H178, Aradu.7I7Y0, Aradu.7J3SA, Aradu.7Z3SQ, Aradu.80C88, Aradu.80CYR, Aradu.81YBV, Aradu.82TAC, Aradu.83202, Aradu.83F0C, Aradu.84FUZ, Aradu.87AIU,
Aradu.87AY8, Aradu.87GA3, Aradu.8G9GF, Aradu.8H0JF, Aradu.8I2Q1, Aradu.8ID72, Aradu.8J2JE, Aradu.8MB2V, Aradu.8ND6Y, Aradu.8NK41, Aradu.8Q40H, Aradu.8U23V, Aradu.938CR, Aradu.959MX, Aradu.95SGR, Aradu.95XU8, Aradu.967D8, Aradu.97X4A, Aradu.982S5, Aradu.98IN2, Aradu.9A372, Aradu.9CV6N, Aradu.9D0UC, Aradu.9D1Y6, Aradu.9G1ER,
Aradu.9GX0M, Aradu.9M4ZC, Aradu.9Q46Q, Aradu.9RA3K, Aradu.9SS42, Aradu.A0ELT, Aradu.A2NGY, Aradu.A3NA9, Aradu.A5BXK, Aradu.A8B4S, Aradu.A9DAK, Aradu.A9JYJ, Aradu.AGD1Y, Aradu.AH7GQ, Aradu.AL413, Aradu.AM9Z8, Aradu.AQ9N2, Aradu.AS3FP, Aradu.AVK8Y, Aradu.AZ0SX, Aradu.AZF5J, Aradu.B1FHU, Aradu.B1VPF, Aradu.B2GQ6, Aradu.B2STS,
Aradu.B62PP, Aradu.B6G6H, Aradu.B7RDM, Aradu.B9V9S, Aradu.BD96D, Aradu.BFU4E, Aradu.BG4DW, Aradu.BGM0C, Aradu.BH39W, Aradu.BNL5H, Aradu.BP57Z, Aradu.BS6FB, Aradu.BS7ST, Aradu.BW8SQ, Aradu.BZ5EZ, Aradu.C0A2F, Aradu.C1KH2, Aradu.C2F9N, Aradu.C3FIF, Aradu.C5V4B, Aradu.C7QZF, Aradu.C9EG4, Aradu.CAE71, Aradu.CC6E7, Aradu.CG6TY,
Aradu.CN3KR, Aradu.CNT80, Aradu.CR73K, Aradu.CVP8E, Aradu.D04NJ, Aradu.D0BMY, Aradu.D0VIG, Aradu.D464G, Aradu.D77X5, Aradu.D8YGQ, Aradu.D8Z9X, Aradu.D90BF, Aradu.DA17R, Aradu.DB854, Aradu.DBX63, Aradu.DE4QW, Aradu.DKD8F, Aradu.DQ8RC, Aradu.DUE28, Aradu.DWX2G, Aradu.DX6PW, Aradu.DZ4LR, Aradu.DZ5MV, Aradu.DZ823, Aradu.E4SD0,
Aradu.E6Z8G, Aradu.E915N, Aradu.E91AT, Aradu.EA4JI, Aradu.EAF17, Aradu.EH857, Aradu.EK7NB, Aradu.ELJ24, Aradu.EQ3HU, Aradu.EUP1G, Aradu.EW5Z2, Aradu.F52UG, Aradu.F6RZQ, Aradu.FB6JJ, Aradu.FE8A1, Aradu.FG89G, Aradu.FJ3E7, Aradu.FKL8T, Aradu.FNB9W, Aradu.FQ187, Aradu.FS5DM, Aradu.FS8FK, Aradu.FSX7T, Aradu.FT4US, Aradu.FW1J1,
Aradu.FW8RU, Aradu.G0EI6, Aradu.G1PE7, Aradu.G2IGS, Aradu.G4IUP, Aradu.G4JAG, Aradu.G8WIE, Aradu.GB5L3, Aradu.GI8AE, Aradu.GJY1F, Aradu.GNP91, Aradu.GP6Z1, Aradu.GQF6Z, Aradu.GU21D, Aradu.GUG36, Aradu.GWZ7A, Aradu.H04NN, Aradu.H56D7, Aradu.H6QXG, Aradu.H7D2E, Aradu.H8MKT, Aradu.H9U8I, Aradu.HBR6D, Aradu.HBT8X, Aradu.HD2NG,
Aradu.HDF7L, Aradu.HKE7Z, Aradu.HP2WB, Aradu.HUP7E, Aradu.HUQ9D, Aradu.HX14E, Aradu.HX6U0, Aradu.HZK0U, Aradu.I08Z6, Aradu.I10GE, Aradu.I238F, Aradu.I2A4P, Aradu.I2FFS, Aradu.I50CA, Aradu.I610X, Aradu.I625R, Aradu.I67GN, Aradu.I6BV9, Aradu.I6I4A, Aradu.I6Q8W, Aradu.I7LX5, Aradu.I8U9S, Aradu.I8XEP, Aradu.I9U5I, Aradu.IF6C3,
Aradu.IHS7Y, Aradu.IP5IU, Aradu.IRK1D, Aradu.IS0KS, Aradu.IVG9S, Aradu.IWM4I, Aradu.IWW5F, Aradu.IYJ7N, Aradu.J22W7, Aradu.J29NK, Aradu.J3ZHY, Aradu.J486B, Aradu.J8CFX, Aradu.J8L6L, Aradu.J8WGT, Aradu.JEU9Y, Aradu.JG113, Aradu.JIZ5T, Aradu.JL5I1, Aradu.JQD1M, Aradu.JQK61, Aradu.JS8C6, Aradu.JT2FZ, Aradu.JTN7V, Aradu.K05BK,
Aradu.K0D8G, Aradu.K44L7, Aradu.K46V6, Aradu.K4BJE, Aradu.K4KM5, Aradu.K8VCN, Aradu.KAA61, Aradu.KE7FI, Aradu.KG1H9, Aradu.KG1UW, Aradu.KG23Q, Aradu.KL4PF, Aradu.KU7DW, Aradu.KWW2U, Aradu.KX502, Aradu.KXS0C, Aradu.L130Z, Aradu.L2BBZ, Aradu.L3GA1, Aradu.L3T6C, Aradu.L4IDY, Aradu.L4JUN, Aradu.L5XNZ, Aradu.L6D5M, Aradu.L6R4W,
Aradu.L76IA, Aradu.L7CNH, Aradu.L7TUE, Aradu.LCA4U, Aradu.LHA5Z, Aradu.LI8IU, Aradu.LR2WR, Aradu.LTN41, Aradu.LW0UZ, Aradu.LY9LQ, Aradu.M0D3D, Aradu.M1KTG, Aradu.M1XZI, Aradu.M360I, Aradu.M3UGJ, Aradu.M4EZH, Aradu.M5Y6K, Aradu.M66BW, Aradu.M7GCE, Aradu.MA4F6, Aradu.MCK4G, Aradu.MF07S, Aradu.MI7GZ, Aradu.MJ2SD, Aradu.MJ2Y3,
Aradu.MV71Z, Aradu.MV8V6, Aradu.N0TKF, Aradu.N105S, Aradu.N1T59, Aradu.N2P9F, Aradu.N327A, Aradu.N9DXP, Aradu.N9XG3, Aradu.NA12J, Aradu.NF293, Aradu.NF928, Aradu.NH43V, Aradu.NM5KH, Aradu.NM9RP, Aradu.NT7KN, Aradu.NU7GQ, Aradu.NWE43, Aradu.P23GL, Aradu.P3D42, Aradu.P49UA, Aradu.P5UZE, Aradu.P6ASJ, Aradu.P7A87, Aradu.PBY44,
Aradu.PD509, Aradu.PH4X0, Aradu.PI8SM, Aradu.PJ4TM, Aradu.PKZ0C, Aradu.PM527, Aradu.PNV3Z, Aradu.Q011E, Aradu.Q2JMX, Aradu.Q2RJ9, Aradu.Q3QE4, Aradu.Q507J, Aradu.Q7BMX, Aradu.QG3BY, Aradu.QKV65, Aradu.QPF90, Aradu.QQF2S, Aradu.QU1VM, Aradu.QXQ40, Aradu.QYR6V, Aradu.R2NTM, Aradu.R3NNR, Aradu.R53R7, Aradu.R7CBM, Aradu.R9TCK,
Aradu.RBD4B, Aradu.RD1DJ, Aradu.RE25L, Aradu.REU40, Aradu.RQ8U9, Aradu.RQN65, Aradu.RZ05D, Aradu.RZT9U, Aradu.S118M, Aradu.S37LQ, Aradu.S51AE, Aradu.S68YF, Aradu.S7Z97, Aradu.SDH6Q, Aradu.SE870, Aradu.SF4JX, Aradu.SJ6XR, Aradu.STU0X, Aradu.SVB54, Aradu.SYP8J, Aradu.T081A, Aradu.T1PSR, Aradu.T30EH, Aradu.T4LL4, Aradu.T6AYC,
Aradu.T6XVB, Aradu.T7EMW, Aradu.T7S9P, Aradu.T82FQ, Aradu.TB70V, Aradu.TED1R, Aradu.TF8YA, Aradu.THX61, Aradu.TIB36, Aradu.TL9IZ, Aradu.TST6W, Aradu.TX81U, Aradu.TXC64, Aradu.U2DTG, Aradu.U33B1, Aradu.U37VI, Aradu.U7FRB, Aradu.U908I, Aradu.U9G17, Aradu.UBN0Y, Aradu.UF9I8, Aradu.UL3GV, Aradu.UN18Y, Aradu.UQN4K, Aradu.US4U0,
Aradu.UT704, Aradu.UU2AI, Aradu.V20AF, Aradu.V4CWI, Aradu.V4IDM, Aradu.V4MLJ, Aradu.V5K3W, Aradu.V6MI1, Aradu.V78GZ, Aradu.V7MMF, Aradu.V7PDA, Aradu.V7TBU, Aradu.V8WIK, Aradu.VA1B1, Aradu.VB823, Aradu.VD0LU, Aradu.VHZ9R, Aradu.VI45B, Aradu.VIF7D, Aradu.VL4PN, Aradu.VM32X, Aradu.VQ4A8, Aradu.VR1LX, Aradu.VR721, Aradu.VT1Y0,
Aradu.VUW7M, Aradu.VV0H9, Aradu.VVK9N, Aradu.VZ1DU, Aradu.W2M93, Aradu.W2S5W, Aradu.W2VKX, Aradu.W3TTU, Aradu.W3YFQ, Aradu.W4RTP, Aradu.W8D16, Aradu.W9K1H, Aradu.WC6IW, Aradu.WEZ9F, Aradu.WF19L, Aradu.WG1Q1, Aradu.WH2W0, Aradu.WK1DX, Aradu.WK6DW, Aradu.WM7NW, Aradu.WP1TU, Aradu.WP4BZ, Aradu.WX5KN, Aradu.WXA0J, Aradu.X0IAM,
Aradu.X1I68, Aradu.X1YKA, Aradu.X2LCY, Aradu.X4SUB, Aradu.X513P, Aradu.X6LIF, Aradu.X6MU8, Aradu.X7QZC, Aradu.X9HFT, Aradu.X9N95, Aradu.XBG75, Aradu.XDK6H, Aradu.XGX26, Aradu.XHV2S, Aradu.XK5C3, Aradu.XN73Q, Aradu.XQF49, Aradu.XS0NY, Aradu.XWA25, Aradu.XZ0SL, Aradu.XZ2H6, Aradu.Y16TP, Aradu.Y2B0V, Aradu.Y2XC4, Aradu.Y3FVS,
Aradu.Y41N6, Aradu.Y4TRH, Aradu.Y6SS8, Aradu.YBK6Q, Aradu.YC3GJ, Aradu.YF7QH, Aradu.YGS80, Aradu.YHD0I, Aradu.YJC68, Aradu.YM04Z, Aradu.YP62Q, Aradu.YPG9B, Aradu.YU1CV, Aradu.Z3KHT, Aradu.Z539W, Aradu.Z8P8I, Aradu.Z8SSD, Aradu.ZB71N, Aradu.ZB9LK, Aradu.ZC8B7, Aradu.ZD4RH, Aradu.ZG46M, Aradu.ZG5UW, Aradu.ZJ47C, Aradu.ZMA0D,
Aradu.ZNS07, Aradu.ZP6JU, Aradu.ZT75X, Aradu.ZU8HW, Aradu.ZV0AT, Aradu.ZV3G2, Aradu.ZV7LR

Regulon: Aradu.I83P6 targets
